Nitrate reduction (assimilation) in Halalkalibacter akibai JCM 9157

Class: Nitrogen metabolism. Proteins placed by automatic annotation (unreviewed entries).

Other members. Genes: JCM9157_2227 (W4QTA4), JCM9157_4465 (W4QZ57)
